XMP biosynthesis via de novo pathway in Martinezella jaguaris

Class: Purine metabolism. Proteins placed by automatic annotation (unreviewed entries).

Sub-pathway: XMP from IMP
Step 1 of 1: IMP dehydrogenase (EC 1.1.1.205). Genes: guaB (CCGE525_04650, A0A387FR16)
  IMP + NAD(+) + H2O = XMP + NADH + H(+) [RHEA:11708]
